Coenzyme metabolism > FMN/FAD biosynthesis > FAD synthetase (RibF)
Actinidia chinensis, MapMan bin assignment (PLAZA 5.0)

Identifier: 7.10.11
Parent bin: Coenzyme metabolism > FMN/FAD biosynthesis

Genes assigned to this bin (1):
- Actinidia04343
